Pyruvate metabolism - Mycolicibacterium austroafricanum
KEGG pathway maus00620
Organism: Mycolicibacterium austroafricanum (Prokaryotes > Bacteria > Actinomycetota > Mycolicibacterium)
The steps and any description are KEGG's general ones. This genome's genes are matched to them by orthology.
Only part of this genome's gene assignments is listed here.
Class: Metabolism > Carbohydrate metabolism

Pyruvate oxidation, pyruvate => acetyl-CoA (module M00307, complete in this genome)
1) Pyruvate + Thiamin diphosphate => 2-(alpha-Hydroxyethyl)thiamine diphosphate. Pyruvate + Thiamin diphosphate <=> 2-(alpha-Hydroxyethyl)thiamine diphosphate + CO2 (R00014, EC 1.2.4.1). Catalysed by pyruvate dehydrogenase E1 component subunit alpha: pdhA (JN090_05785); pyruvate dehydrogenase E1 component: aceE (JN090_19060).
2) 2-(alpha-Hydroxyethyl)thiamine diphosphate + Enzyme N6-(lipoyl)lysine <=> [Dihydrolipoyllysine-residue acetyltransferase] S-acetyldihydrolipoyllysine + Thiamin diphosphate (R03270, EC 1.2.4.1). Catalysed by pyruvate dehydrogenase E1 component subunit alpha: pdhA; pyruvate dehydrogenase E1 component: aceE.
3) [Dihydrolipoyllysine-residue acetyltransferase] S-acetyldihydrolipoyllysine <=> Acetyl-CoA + Enzyme N6-(dihydrolipoyl)lysine. Acetyl-CoA + Enzyme N6-(dihydrolipoyl)lysine <=> CoA + [Dihydrolipoyllysine-residue acetyltransferase] S-acetyldihydrolipoyllysine (R02569, EC 2.3.1.12). Catalysed by pyruvate dehydrogenase E2 component (dihydrolipoyllysine-residue acetyltransferase): JN090_05795, sucB (JN090_17860).
- Alternative to steps 1-3: Pyruvate => Acetyl-CoA. Pyruvate + CoA + NAD+ <=> Acetyl-CoA + CO2 + NADH + H+ (R00209, EC 1.2.1.104). Catalysed by pyruvate dehydrogenase E1 component subunit alpha: pdhA; pyruvate dehydrogenase E1 component: aceE; dihydrolipoyl dehydrogenase: lpdA (JN090_02815); pyruvate dehydrogenase E2 component (dihydrolipoyllysine-residue acetyltransferase): JN090_05795, sucB. Alternatively: 2 Reduced ferredoxin + Acetyl-CoA + CO2 + 2 H+ <=> 2 Oxidized ferredoxin + Pyruvate + CoA (R01196, EC 1.2.7.1, 1.2.7.11). Catalysed by 2-oxoglutarate/2-oxoacid ferredoxin oxidoreductase subunit alpha: JN090_16675; 2-oxoglutarate/2-oxoacid ferredoxin oxidoreductase subunit beta: JN090_16680; pyruvate-ferredoxin/flavodoxin oxidoreductase: nifJ (JN090_20020). Alternatively: Pyruvate + CoA + Oxidized flavodoxin <=> Acetyl-CoA + CO2 + Reduced flavodoxin (R10866, EC 1.2.8.1). Catalysed by pyruvate-ferredoxin/flavodoxin oxidoreductase: nifJ.
4) Enzyme N6-(dihydrolipoyl)lysine <=> Enzyme N6-(lipoyl)lysine. Enzyme N6-(dihydrolipoyl)lysine + NAD+ <=> Enzyme N6-(lipoyl)lysine + NADH + H+ (R07618, EC 1.8.1.4). Catalysed by dihydrolipoyl dehydrogenase: lpdA.

Phosphate acetyltransferase-acetate kinase pathway, acetyl-CoA => acetate (module M00579, complete in this genome)
1) Acetyl-CoA <=> Acetyl phosphate. Acetyl-CoA + Orthophosphate <=> CoA + Acetyl phosphate (R00230, EC 2.3.1.8). Catalysed by phosphate acetyltransferase: pta (JN090_02345).
2) Acetyl phosphate <=> Acetate. ATP + Acetate <=> ADP + Acetyl phosphate (R00315, EC 2.7.2.1). Catalysed by acetate kinase: JN090_02350.

CAM (Crassulacean acid metabolism), dark (module M00168, complete in this genome)
1) Phosphoenolpyruvate + CO2 => Oxaloacetate. Orthophosphate + Oxaloacetate <=> H2O + Phosphoenolpyruvate + CO2 (R00345, EC 4.1.1.31). Catalysed by phosphoenolpyruvate carboxylase: ppc (JN090_12655).
2) Oxaloacetate <=> (S)-Malate. (S)-Malate + NAD+ <=> Oxaloacetate + NADH + H+ (R00342, EC 1.1.1.37). Catalysed by malate dehydrogenase: JN090_14615.

Further reactions
- Pyruvate <=> Phosphoenolpyruvate. ATP + Pyruvate + H2O <=> AMP + Phosphoenolpyruvate + Orthophosphate (R00199, EC 2.7.9.2). Catalysed by pyruvate, water dikinase: ppsA (JN090_20005).
- Phosphoenolpyruvate => Pyruvate. ATP + Pyruvate <=> ADP + Phosphoenolpyruvate (R00200, EC 2.7.1.40). Catalysed by pyruvate kinase: JN090_02050, pyk (JN090_13250).
- Acetate <=> Acetyl adenylate. ATP + Acetate <=> Diphosphate + Acetyl adenylate (R00316, EC 6.2.1.1). Catalysed by acetyl-CoA synthetase: acsA (JN090_05780), JN090_06730, acs (JN090_27110).
- Acetyl adenylate <=> Acetyl-CoA. Acetyl adenylate + CoA <=> AMP + Acetyl-CoA (R00236, EC 6.2.1.1). Catalysed by acetyl-CoA synthetase: acsA, JN090_06730, acs.
- Acetyl-CoA => Acetoacetyl-CoA. 2 Acetyl-CoA <=> CoA + Acetoacetyl-CoA (R00238, EC 2.3.1.9). Catalysed by acetyl-CoA C-acetyltransferase: JN090_08865, JN090_18640.
- Pyruvate => Oxaloacetate. ATP + Pyruvate + HCO3- <=> ADP + Orthophosphate + Oxaloacetate (R00344, EC 6.4.1.1). Catalysed by pyruvate carboxylase: JN090_09770.
- Acetyl-CoA => alpha-Isopropylmalate. alpha-Isopropylmalate + CoA <=> Acetyl-CoA + 3-Methyl-2-oxobutanoic acid + H2O (R01213, EC 2.3.3.13). Catalysed by 2-isopropylmalate synthase: leuA (JN090_27535).
- Phosphoenolpyruvate => Pyruvate. Nucleoside triphosphate + Pyruvate <=> NDP + Phosphoenolpyruvate (R02320, EC 2.7.1.40). Catalysed by pyruvate kinase: JN090_02050, pyk.
- Oxaloacetate <=> Phosphoenolpyruvate. GTP + Oxaloacetate <=> GDP + Phosphoenolpyruvate + CO2 (R00431, EC 4.1.1.32). Catalysed by phosphoenolpyruvate carboxykinase (GTP): JN090_18935.
- Oxaloacetate <=> Phosphoenolpyruvate. ITP + Oxaloacetate <=> IDP + Phosphoenolpyruvate + CO2 (R00726, EC 4.1.1.32). Catalysed by phosphoenolpyruvate carboxykinase (GTP): JN090_18935.
- (S)-Malate <=> Fumarate. (S)-Malate <=> Fumarate + H2O (R01082, EC 4.2.1.2). Catalysed by fumarate hydratase, class II: JN090_22585.
- (S)-Malate <=> Oxaloacetate. (S)-Malate + FAD <=> Oxaloacetate + FADH2 (R01257, EC 1.1.5.4). Catalysed by malate dehydrogenase (quinone): mqo (JN090_10615).
- (S)-Lactate <=> Pyruvate. (S)-Lactate + NAD+ <=> Pyruvate + NADH + H+ (R00703, EC 1.1.1.27). Catalysed by L-lactate dehydrogenase: JN090_01710.
- Ethanol <=> Acetaldehyde. Ethanol + NADP+ <=> Acetaldehyde + NADPH + H+ (R00746, EC 1.1.1.2). Catalysed by alcohol dehydrogenase (NADP+): JN090_09345.
- Acetaldehyde <=> Acetyl-CoA. Acetaldehyde + CoA + NAD+ <=> Acetyl-CoA + NADH + H+ (R00228, EC 1.2.1.10). Catalysed by acetaldehyde dehydrogenase / alcohol dehydrogenase: adhE (JN090_01730).
- Acetaldehyde <=> Acetate. Acetaldehyde + NAD+ + H2O <=> Acetate + NADH + H+ (R00710, EC 1.2.1.3). Catalysed by aldehyde dehydrogenase (NAD+): JN090_00535, JN090_09010, JN090_10155, JN090_13600, JN090_18745, JN090_20260, JN090_24565, JN090_25620, JN090_26075.
- Acetaldehyde <=> Acetate. Acetaldehyde + NADP+ + H2O <=> Acetate + NADPH + H+ (R00711, EC 1.2.1.-). Catalysed by aldehyde dehydrogenase: JN090_06025.
- Ethanol <=> Acetaldehyde. Ethanol + NAD+ <=> Acetaldehyde + NADH + H+ (R00754, EC 1.1.1.1). Catalysed by alcohol dehydrogenase: JN090_02190; S-(hydroxymethyl)glutathione dehydrogenase / alcohol dehydrogenase: JN090_25655; acetaldehyde dehydrogenase / alcohol dehydrogenase: adhE; alcohol dehydrogenase, propanol-preferring: adhP (JN090_06030), JN090_14645, JN090_27240.

Modules complete in this genome
- Phosphate acetyltransferase-acetate kinase pathway, acetyl-CoA => acetate (M00579)
- CAM (Crassulacean acid metabolism), dark (M00168)
- Pyruvate oxidation, pyruvate => acetyl-CoA (M00307)
